MapMan bin: External stimuli response > salinity
Species: Zoysia japonica ssp. nagirizaki
Database: MapMan bin assignment (PLAZA 5.0)
Identifier: 26.6
Parent bin: External stimuli response
Child terms with annotated genes: External stimuli response > salinity > SOS (Salt Overly Sensitive) signalling pathway (7); External stimuli response > salinity > gibberellin-abscisic acid signalling pathways crosstalk (8)

External stimuli response > salinity > SOS (Salt Overly Sensitive) signalling pathway (7):
Zjn_sc00009.1.g07080.1.am.mk Zjn_sc00025.1.g04210.1.sm.mk Zjn_sc00047.1.g00610.1.sm.mkhc Zjn_sc00105.1.g01810.1.sm.mkhc Zjn_sc00035.1.g02750.1.am.mkhc Zjn_sc00105.1.g00050.1.am.mkhc Zjn_sc00040.1.g04870.1.am.mk

External stimuli response > salinity > gibberellin-abscisic acid signalling pathways crosstalk (8):
Zjn_sc00014.1.g01600.1.am.mk, Zjn_sc00106.1.g00240.1.am.mk, Zjn_sc03595.1.g00010.1.am.mk, Zjn_sc00018.1.g02540.1.am.mk, Zjn_sc00013.1.g01680.1.am.mk, Zjn_sc00015.1.g04700.1.am.mk, Zjn_sc00039.1.g00060.1.sm.mk, Zjn_sc00036.1.g00820.1.am.mk
